Selenocysteinyl-tRNA(Sec) biosynthesis in Hypsibius exemplaris

Class: Aminoacyl-tRNA biosynthesis. Proteins placed by automatic annotation (unreviewed entries).

Sub-pathway: selenocysteinyl-tRNA(Sec) from L-seryl-tRNA(Sec) (archaeal/eukaryal route)
Step 2 of 2: O-phospho-L-seryl-tRNA(Sec):L-selenocysteinyl-tRNA synthase (EC 2.9.1.2). Genes: BV898_01868 (A0A1W0X9W5)
  O-phospho-L-seryl-tRNA(Sec) + selenophosphate + H2O = L-selenocysteinyl-tRNA(Sec) + 2 phosphate [RHEA:25041]
